One subsystem of EMBL GEMs Bacillus acidiceler DSM 18954, a genome-scale metabolic model of Bacillus acidiceler DSM 18954: 8 reactions and 13 genes.
The model file names no subsystems; reactions are grouped by the subsystem or pathway that their identifiers have in BiGG, VMH, KEGG or MetaCyc, so a group may be only a fragment of its pathway.

1. Alanine racemase, EC 5.1.1.1
   L-Alanine <-> D-Alanine  (cytosol)
   Genes: alr [WP_088014567_1]

2. L-alanine transaminase, EC 2.6.1.2
   2-Oxoglutarate + L-Alanine <-> L-Glutamate + Pyruvate  (cytosol)
   Genes: B6K90_RS02510 [WP_088010948_1] or B6K90_RS04525 [WP_088011563_1] or B6K90_RS17220 [WP_088013996_1]

3. Aspartate transaminase, EC 2.6.1.1
   2-Oxoglutarate + L-Aspartate <-> L-Glutamate + Oxaloacetate  (cytosol)
   Genes: B6K90_RS00885 [WP_088010664_1] or phnW [WP_088012251_1] or B6K90_RS17220 [WP_088013996_1] or B6K90_RS20825 [WP_088014643_1]

4. L-asparaginase, EC 3.5.1.38
   L-Asparagine + H2O -> L-Aspartate + Ammonium  (cytosol)
   Genes: B6K90_RS01105 [WP_088010698_1]

5. Asparagine synthase (glutamine-hydrolysing), EC 6.3.5.4
   L-Aspartate + ATP + L-Glutamine + H2O -> AMP + L-Asparagine + L-Glutamate + H+ + Diphosphate  (cytosol)
   Genes: asnB [WP_088012096_1]

6. Asparagine synthetase, EC 6.3.1.1
   L-Aspartate + ATP + Ammonium -> AMP + L-Asparagine + H+ + Diphosphate  (cytosol)
   Genes: asnA [WP_088014137_1]

7. L-aspartate oxidase, EC 1.4.3.2
   L-Aspartate + H2O + O2 -> Hydrogen peroxide + Ammonium + Oxaloacetate  (cytosol)
   Genes: nadB [WP_088014431_1]

8. L-aspartase, EC 4.3.1.1
   L-Aspartate -> Fumarate + Ammonium  (cytosol)
   Genes: WP_088014246.1 or aspA [WP_088014589_1]

Genes: alr, B6K90_RS02510, B6K90_RS04525, B6K90_RS17220, B6K90_RS01105, asnB, asnA, nadB, WP_088014246.1, aspA, B6K90_RS00885, phnW, B6K90_RS20825

Subsystem: Alanine and Aspartate Metabolism